Bladder cancer - Pipistrellus kuhlii (Kuhl's pipistrelle)
KEGG pathway pkl05219
Organism: Pipistrellus kuhlii (Kuhl's pipistrelle) (Eukaryotes > Animals > Mammals > Chiroptera)
Genes are placed on KEGG's reference pathway by orthology. The organism may not use every step.
Class: Human Diseases > Cancer: specific types

The urothelium covers the luminal surface of almost the entire urinary tract, extending from the renal pelvis, through the ureter and bladder, to the proximal urethra. The majority of urothelial carcinoma are bladder carcinomas, and urothelial carcinomas of the renal pelvis and ureter account for only approximately 7% of the total. Urothelial tumours arise and evolve through divergent phenotypic pathways. Some tumours progress from urothelial hyperplasia to low-grade non-invasive superficial papillary tumours. More aggressive variants arise either from flat, high-grade carcinoma in situ (CIS) and progress to invasive tumours, or they arise de novo as invasive tumours. Low-grade papillary tumors frequently show a constitutive activation of the receptor tyrosine kinase-Ras pathway, exhibiting activating mutations in the HRAS and fibroblast growth factor receptor 3 (FGFR3) genes. In contrast, CIS and invasive tumors frequently show alterations in the TP53 and RB genes and pathways. Invasion and metastases are promoted by several factors that alter the tumour microenvironment, including the aberrant expression of E-cadherins (E-cad), matrix metalloproteinases (MMPs), angiogenic factors such as vascular endothelial growth factor (VEGF).

## Interactions and regulation (reference wiring, genes placed by orthology)
Key: -> activation, -| inhibition, => induced expression, =| repressed expression, --- binding, -+- dissociation, ..> indirect effect, -/- lost interaction, ... state change.
HRAS -> BRAF group (BRAF, RAF1, ARAF, 118731837 [RAF1])
BRAF group -> MAP2K1/MAP2K2 (phosphorylation)
MAP2K1/MAP2K2 -> MAPK3/MAPK1 (phosphorylation)
MAPK3/MAPK1 -> RPS6KA5 (phosphorylation)
FGFR3 ..> HRAS/KRAS/NRAS
HRAS/KRAS/NRAS -> BRAF group
RASSF1 -/- HRAS/KRAS/NRAS
DAPK1/DAPK2/DAPK3 -/- MAPK3/MAPK1
MDM2 -| TP53
CDKN1A -/- the complex of CDK4 + CCND1
the complex of CDK4 + CCND1 phosphorylates RB1
E2F1/E2F2/E2F3 -+- RB1
EGF -> ERBB2; EGFR

## Genes
TYMP (118714750): thymidine phosphorylase [K00758; EC 2.4.2.4]
MMP1 (118713253): interstitial collagenase [K01388; EC 3.4.24.7]
MMP2 (118720617): 72 kDa type IV collagenase [K01398; EC 3.4.24.24]
MMP9 (118707740): matrix metalloproteinase-9 [K01403; EC 3.4.24.35]
CDK4 (118730275): cyclin-dependent kinase 4 [K02089; EC 2.7.11.22]
HRAS (118717957): GTPase HRas [K02833]
EGF (118702736): pro-epidermal growth factor [K04357]
EGFR (118727800): epidermal growth factor receptor [K04361; EC 2.7.10.1]
BRAF (118713842): serine/threonine-protein kinase B-raf isoform X1 [K04365; EC 2.7.11.1]
RAF1 (118715231): RAF proto-oncogene serine/threonine-protein kinase isoform X1 [K04366; EC 2.7.11.1]
118731837: LOW QUALITY PROTEIN: RAF proto-oncogene serine/threonine-protein kinase-like [K04366; EC 2.7.11.1]
MAP2K1 (118719104): dual specificity mitogen-activated protein kinase kinase 1 isoform X1 [K04368; EC 2.7.12.2]
MAP2K2 (118731359): dual specificity mitogen-activated protein kinase kinase 2 isoform X1 [K04369; EC 2.7.12.2]
MAPK3 (118704886): mitogen-activated protein kinase 3 [K04371; EC 2.7.11.24]
MAPK1 (118725266): mitogen-activated protein kinase 1 isoform X1 [K04371; EC 2.7.11.24]
MYC (118718671): myc proto-oncogene protein [K04377]
RPS6KA5 (118713345): ribosomal protein S6 kinase alpha-5 isoform X1 [K04445; EC 2.7.11.1]
TP53 (118726809): cellular tumor antigen p53 [K04451]
CCND1 (118712764): G1/S-specific cyclin-D1 isoform X1 [K04503]
ERBB2 (118702172): receptor tyrosine-protein kinase erbB-2 isoform X1 [K05083; EC 2.7.10.1]
FGFR3 (118707163): fibroblast growth factor receptor 3 isoform X1 [K05094; EC 2.7.10.1]
VEGFA (118706007): vascular endothelial growth factor A [K05448]
CDH1 (118720916): cadherin-1 isoform X1 [K05689]
SRC (118707487): proto-oncogene tyrosine-protein kinase Src isoform X1 [K05704; EC 2.7.10.2]
RB1 (118728588): retinoblastoma-associated protein isoform X1 [K06618]
E2F3 (118724618): transcription factor E2F3 isoform X1 [K06620]
CDKN1A (118705573): cyclin-dependent kinase inhibitor 1 [K06625]
MDM2 (118729242): E3 ubiquitin-protein ligase Mdm2 isoform X1 [K06643; EC 2.3.2.27]
KRAS (118730853): GTPase KRas isoform X1 [K07827]
NRAS (118727253): GTPase NRas [K07828]
HBEGF (118711649): heparin-binding EGF-like growth factor [K08523]
DAPK1 (118716420): death-associated protein kinase 1 [K08803; EC 2.7.11.1]
DAPK2 (118719710): death-associated protein kinase 2 isoform X1 [K08803; EC 2.7.11.1]
DAPK3 (118731346): death-associated protein kinase 3 [K08803; EC 2.7.11.1]
ARAF (118731760): serine/threonine-protein kinase A-Raf [K08845; EC 2.7.11.1]
E2F2 (118722322): transcription factor E2F2 isoform X1 [K09389]
RASSF1 (118715644): Ras association domain-containing protein 1 [K09850]
CXCL8 (118709059): interleukin-8 [K10030]
THBS1 (118723784): thrombospondin-1 isoform X1 [K16857]
E2F1 (118707945): transcription factor E2F1 [K17454]
UPK3A (118708778): uroplakin-3a [K19520]
